EMBL GEMs Nitrosomonas europaea ATCC 19718: Transport, Inner Membrane
Organism: Nitrosomonas europaea ATCC 19718
72 reactions and 16 genes.
The model file names no subsystems; reactions are grouped by the subsystem or pathway that their identifiers have in BiGG, VMH, KEGG or MetaCyc, so a group may be only a fragment of its pathway.

- 2-dodecanoyl-sn-glycerol 3-phosphate [periplasm] → 2-dodecanoyl-sn-glycerol 3-phosphate [cytosol]. 2-Acyl-sn-glycero-3-phosphatidate (n-C12:0) transporter via facilitated diffusion (periplasm), encoded by lplT.
- 2-tetradecanoyl-sn-glycerol 3-phosphate [periplasm] → 2-tetradecanoyl-sn-glycerol 3-phosphate [cytosol]. 2-Acyl-sn-glycero-3-phosphatidate (n-C14:0) transporter via facilitated diffusion (periplasm), encoded by lplT.
- 2-tetradec-7-enoyl-sn-glycerol 3-phosphate [periplasm] → 2-tetradec-7-enoyl-sn-glycerol 3-phosphate [cytosol]. 2-Acyl-sn-glycero-3-phosphatidate (n-C14:1) transporter via facilitated diffusion (periplasm), encoded by lplT.
- 2-hexadec-9-enoyl-sn-glycerol 3-phosphate [periplasm] → 2-hexadec-9-enoyl-sn-glycerol 3-phosphate [cytosol]. 2-Acyl-sn-glycero-3-phosphatidate (n-C16:1) transporter via facilitated diffusion (periplasm), encoded by lplT.
- 2-Acyl-sn-glycero-3-phosphoethanolamine (n-C12:0) [periplasm] → 2-Acyl-sn-glycero-3-phosphoethanolamine (n-C12:0) [cytosol]. 2-Acyl-sn-glycero-3-phosphoethanolamine (n-C12:0) transporter via facilitated diffusion (periplasm), encoded by lplT.
- 2-Acyl-sn-glycero-3-phosphoethanolamine (n-C14:0) [periplasm] → 2-Acyl-sn-glycero-3-phosphoethanolamine (n-C14:0) [cytosol]. 2-Acyl-sn-glycero-3-phosphoethanolamine (n-C14:0) transporter via facilitated diffusion (periplasm), encoded by lplT.
- 2-Acyl-sn-glycero-3-phosphoethanolamine (n-C14:1) [periplasm] → 2-Acyl-sn-glycero-3-phosphoethanolamine (n-C14:1) [cytosol]. 2-Acyl-sn-glycero-3-phosphoethanolamine (n-C14:1) transporter via facilitated diffusion (periplasm), encoded by lplT.
- 2-Acyl-sn-glycero-3-phosphoethanolamine (n-C16:0) [periplasm] → 2-Acyl-sn-glycero-3-phosphoethanolamine (n-C16:0) [cytosol]. 2-Acyl-sn-glycero-3-phosphoethanolamine (n-C16:0) transporter via facilitated diffusion (periplasm), encoded by lplT.
- 2-Acyl-sn-glycero-3-phosphoethanolamine (n-C16:1) [periplasm] → 2-Acyl-sn-glycero-3-phosphoethanolamine (n-C16:1) [cytosol]. 2-Acyl-sn-glycero-3-phosphoethanolamine (n-C16:1) transporter via facilitated diffusion (periplasm), encoded by lplT.
- 2-Acyl-sn-glycero-3-phosphoethanolamine (n-C18:0) [periplasm] → 2-Acyl-sn-glycero-3-phosphoethanolamine (n-C18:0) [cytosol]. 2-Acyl-sn-glycero-3-phosphoethanolamine (n-C18:0) transporter via facilitated diffusion (periplasm), encoded by lplT.
- 2-Acyl-sn-glycero-3-phosphoethanolamine (n-C18:1) [periplasm] → 2-Acyl-sn-glycero-3-phosphoethanolamine (n-C18:1) [cytosol]. 2-Acyl-sn-glycero-3-phosphoethanolamine (n-C18:1) transporter via facilitated diffusion (periplasm), encoded by lplT.
- 2-Acyl-sn-glycero-3-phosphoglycerol (n-C12:0) [periplasm] → 2-Acyl-sn-glycero-3-phosphoglycerol (n-C12:0) [cytosol]. 2-Acyl-sn-glycero-3-phosphoglycerol (n-C12:0) transporter via facilitated diffusion (periplasm), encoded by lplT.
- 2-Acyl-sn-glycero-3-phosphoglycerol (n-C14:0) [periplasm] → 2-Acyl-sn-glycero-3-phosphoglycerol (n-C14:0) [cytosol]. 2-Acyl-sn-glycero-3-phosphoglycerol (n-C14:0) transporter via facilitated diffusion (periplasm), encoded by lplT.
- 2-Acyl-sn-glycero-3-phosphoglycerol (n-C14:1) [periplasm] → 2-Acyl-sn-glycero-3-phosphoglycerol (n-C14:1) [cytosol]. 2-Acyl-sn-glycero-3-phosphoglycerol (n-C14:1) transporter via facilitated diffusion (periplasm), encoded by lplT.
- 2-Acyl-sn-glycero-3-phosphoglycerol (n-C16:0) [periplasm] → 2-Acyl-sn-glycero-3-phosphoglycerol (n-C16:0) [cytosol]. 2-Acyl-sn-glycero-3-phosphoglycerol (n-C16:0) transporter via facilitated diffusion (periplasm), encoded by lplT.
- 2-Acyl-sn-glycero-3-phosphoglycerol (n-C16:1) [periplasm] → 2-Acyl-sn-glycero-3-phosphoglycerol (n-C16:1) [cytosol]. 2-Acyl-sn-glycero-3-phosphoglycerol (n-C16:1) transporter via facilitated diffusion (periplasm), encoded by lplT.
- 2-Acyl-sn-glycero-3-phosphoglycerol (n-C18:0) [periplasm] → 2-Acyl-sn-glycero-3-phosphoglycerol (n-C18:0) [cytosol]. 2-Acyl-sn-glycero-3-phosphoglycerol (n-C18:0) transporter via facilitated diffusion (periplasm), encoded by lplT.
- 2-Acyl-sn-glycero-3-phosphoglycerol (n-C18:1) [periplasm] → 2-Acyl-sn-glycero-3-phosphoglycerol (n-C18:1) [cytosol]. 2-Acyl-sn-glycero-3-phosphoglycerol (n-C18:1) transporter via facilitated diffusion (periplasm), encoded by lplT.
- ATP [cytosol] + H2O [cytosol] + D-Alanyl-D-alanine [periplasm] → ADP [cytosol] + D-Alanyl-D-alanine [cytosol] + H+ [cytosol] + Phosphate [cytosol]. D-alanyl-D-alanine (DalaDala) transport via ABC system (periplasm), no gene assigned.
- L-Aspartate [periplasm] + H+ [periplasm] → L-Aspartate [cytosol] + H+ [cytosol]. L-aspartate transport in via proton symport (periplasm), encoded by WP_011112641.1.
- ATP [cytosol] + H2O [cytosol] + Calcium [periplasm] → ADP [cytosol] + Calcium [cytosol] + H+ [cytosol] + Phosphate [cytosol]. Calcium transport via ABC system (periplasm) (EC 3.6.3.8), encoded by ACW2AQ_RS03160.
- D-Alanine [periplasm] + H+ [periplasm] → D-Alanine [cytosol] + H+ [cytosol]. D-alanine transport in via proton symport (periplasm), no gene assigned.
- ATP [cytosol] + CoA [cytosol] + H+ [periplasm] + Isobutyrate [periplasm] → AMP [cytosol] + H+ [cytosol] + Diphosphate [cytosol] + Isobutyryl-CoA [cytosol]. Fatty-acid--CoA ligase (isobutanoate transport via vectoral Co-A coupling), encoded by ACW2AQ_RS05735.
- ATP [cytosol] + CoA [cytosol] + Butyrate (n-C4:0) [periplasm] + H+ [periplasm] → AMP [cytosol] + Butanoyl-CoA [cytosol] + H+ [cytosol] + Diphosphate [cytosol]. Fatty-acid--CoA ligase (butanoate transport via vectoral Co-A coupling), encoded by ACW2AQ_RS05735.
- Formaldehyde [periplasm] ⇌ Formaldehyde [cytosol]. Formaldehyde transport via diffusion (periplasm), spontaneous (no gene).
- GTP [cytosol] + H2O [cytosol] + Fe2+ [periplasm] → Fe2+ [cytosol] + GDP [cytosol] + H+ [cytosol] + Phosphate [cytosol]. Iron (II) transport via ABC system (GTP) (periplasm), encoded by ychF.
- GTP [cytosol] + H2O [cytosol] + Fe3+ [periplasm] → Fe3+ [cytosol] + GDP [cytosol] + H+ [cytosol] + Phosphate [cytosol]. Iron (III) transport via ABC system (GTP) (periplasm), encoded by ychF.
- ATP [cytosol] + Enterochelin [cytosol] + H2O [cytosol] → ADP [cytosol] + H+ [cytosol] + Phosphate [cytosol] + Enterochelin [periplasm]. Enterochelin transport2 via ABC system periplasm, encoded by WP_011111338.1.
- D-Galactose [periplasm] + H+ [periplasm] → D-Galactose [cytosol] + H+ [cytosol]. D-galactose transport in via proton symport (periplasm), encoded by WP_011112951.1.
- D-Glucose [periplasm] + H+ [periplasm] → D-Glucose [cytosol] + H+ [cytosol]. D-glucose transport in via proton symport (periplasm), encoded by WP_011112951.1.
- L-Glutamate [periplasm] + H+ [periplasm] ⇌ L-Glutamate [cytosol] + H+ [cytosol]. L-glutamate transport via proton symport, reversible (periplasm), encoded by WP_011112641.1.
- Phosphate [cytosol] + Glycerol 3-phosphate [periplasm] → Glycerol 3-phosphate [cytosol] + Phosphate [periplasm]. Glycerol-3-phosphate : phosphate antiporter (periplasm), no gene assigned.
- Glycerol [cytosol] ⇌ Glycerol [periplasm]. Glycerol transport via channel (periplasm), spontaneous (no gene).
- H2O [periplasm] ⇌ H2O [cytosol]. H2O transport via diffusion (periplasm), spontaneous (no gene).
- Potassium [cytosol] + Ammonium [periplasm] → Ammonium [cytosol] + Potassium [periplasm]. Ammonium transport out via K+ antiport (periplasm), encoded by ACW2AQ_RS02295.
- ATP [cytosol] + H2O [cytosol] + 1,2-didodecanoyl-sn-glycerol 3-phosphate [cytosol] → ADP [cytosol] + H+ [cytosol] + Phosphate [cytosol] + 1,2-didodecanoyl-sn-glycerol 3-phosphate [periplasm]. Phosphatidate transport via ABC system (n-C12:0, periplasm), encoded by WP_011111338.1 or ACW2AQ_RS04705.
- ATP [cytosol] + H2O [cytosol] + 1,2-ditetradecanoyl-sn-glycerol 3-phosphate [cytosol] → ADP [cytosol] + H+ [cytosol] + Phosphate [cytosol] + 1,2-ditetradecanoyl-sn-glycerol 3-phosphate [periplasm]. Phosphatidate transport via ABC system (n-C14:0, periplasm), encoded by WP_011111338.1 or ACW2AQ_RS04705.
- ATP [cytosol] + H2O [cytosol] + 1,2-ditetradec-7-enoyl-sn-glycerol 3-phosphate [cytosol] → ADP [cytosol] + H+ [cytosol] + Phosphate [cytosol] + 1,2-ditetradec-7-enoyl-sn-glycerol 3-phosphate [periplasm]. Phosphatidate transport via ABC system (n-C14:1, periplasm), encoded by WP_011111338.1 or ACW2AQ_RS04705.
- ATP [cytosol] + H2O [cytosol] + 1,2-dihexadecanoyl-sn-glycerol 3-phosphate [cytosol] → ADP [cytosol] + H+ [cytosol] + Phosphate [cytosol] + 1,2-dihexadecanoyl-sn-glycerol 3-phosphate [periplasm]. Phosphatidate transport via ABC system (n-C16:0, periplasm), encoded by WP_011111338.1 or ACW2AQ_RS04705.
- ATP [cytosol] + H2O [cytosol] + 1,2-dihexadec-9-enoyl-sn-glycerol 3-phosphate [cytosol] → ADP [cytosol] + H+ [cytosol] + Phosphate [cytosol] + 1,2-dihexadec-9-enoyl-sn-glycerol 3-phosphate [periplasm]. Phosphatidate transport via ABC system (n-C16:1, periplasm), encoded by WP_011111338.1 or ACW2AQ_RS04705.
- ATP [cytosol] + H2O [cytosol] + 1,2-dioctadecanoyl-sn-glycerol 3-phosphate [cytosol] → ADP [cytosol] + H+ [cytosol] + Phosphate [cytosol] + 1,2-dioctadecanoyl-sn-glycerol 3-phosphate [periplasm]. Phosphatidate transport via ABC system (n-C18:0, periplasm), encoded by WP_011111338.1 or ACW2AQ_RS04705.
- ATP [cytosol] + H2O [cytosol] + 1,2-dioctadec-11-enoyl-sn-glycerol 3-phosphate [cytosol] → ADP [cytosol] + H+ [cytosol] + Phosphate [cytosol] + 1,2-dioctadec-11-enoyl-sn-glycerol 3-phosphate [periplasm]. Phosphatidate transport via ABC system (n-C18:1, periplasm), encoded by WP_011111338.1 or ACW2AQ_RS04705.
- ATP [cytosol] + H2O [cytosol] + Phosphatidylethanolamine (didodecanoyl, n-C12:0) [cytosol] → ADP [cytosol] + H+ [cytosol] + Phosphate [cytosol] + Phosphatidylethanolamine (didodecanoyl, n-C12:0) [periplasm]. Phosphatidylethanolamine transport via ABC system (n-C12:0, periplasm), encoded by WP_011111338.1 or ACW2AQ_RS04705.
- ATP [cytosol] + H2O [cytosol] + Phosphatidylethanolamine (ditetradecanoyl, n-C14:0) [cytosol] → ADP [cytosol] + H+ [cytosol] + Phosphate [cytosol] + Phosphatidylethanolamine (ditetradecanoyl, n-C14:0) [periplasm]. Phosphatidylethanolamine transport via ABC system (n-C14:0, periplasm), encoded by WP_011111338.1 or ACW2AQ_RS04705.
- ATP [cytosol] + H2O [cytosol] + Phosphatidylethanolamine (ditetradec-7-enoyl, n-C14:1) [cytosol] → ADP [cytosol] + H+ [cytosol] + Phosphate [cytosol] + Phosphatidylethanolamine (ditetradec-7-enoyl, n-C14:1) [periplasm]. Phosphatidylethanolamine transport via ABC system (n-C14:1, periplasm), encoded by WP_011111338.1 or ACW2AQ_RS04705.
- ATP [cytosol] + H2O [cytosol] + Phosphatidylethanolamine (dihexadecanoyl, n-C16:0) [cytosol] → ADP [cytosol] + H+ [cytosol] + Phosphate [cytosol] + Phosphatidylethanolamine (dihexadecanoyl, n-C16:0) [periplasm]. Phosphatidylethanolamine transport via ABC system (n-C16:0, periplasm), encoded by WP_011111338.1 or ACW2AQ_RS04705.
- ATP [cytosol] + H2O [cytosol] + Phosphatidylethanolamine (dihexadec-9enoyl, n-C16:1) [cytosol] → ADP [cytosol] + H+ [cytosol] + Phosphate [cytosol] + Phosphatidylethanolamine (dihexadec-9enoyl, n-C16:1) [periplasm]. Phosphatidylethanolamine transport via ABC system (n-C16:1, periplasm), encoded by WP_011111338.1 or ACW2AQ_RS04705.
- ATP [cytosol] + H2O [cytosol] + Phosphatidylethanolamine (dioctadecanoyl, n-C18:0) [cytosol] → ADP [cytosol] + H+ [cytosol] + Phosphate [cytosol] + Phosphatidylethanolamine (dioctadecanoyl, n-C18:0) [periplasm]. Phosphatidylethanolamine transport via ABC system (n-C18:0, periplasm), encoded by WP_011111338.1 or ACW2AQ_RS04705.
- ATP [cytosol] + H2O [cytosol] + Phosphatidylethanolamine (dioctadec-11-enoyl, n-C18:1) [cytosol] → ADP [cytosol] + H+ [cytosol] + Phosphate [cytosol] + Phosphatidylethanolamine (dioctadec-11-enoyl, n-C18:1) [periplasm]. Phosphatidylethanolamine transport via ABC system (n-C18:1, periplasm), encoded by WP_011111338.1 or ACW2AQ_RS04705.
- ATP [cytosol] + H2O [cytosol] + Phosphatidylglycerol (didodecanoyl, n-C12:0) [cytosol] → ADP [cytosol] + H+ [cytosol] + Phosphate [cytosol] + Phosphatidylglycerol (didodecanoyl, n-C12:0) [periplasm]. Phosphatidylglycerol transport via ABC system (n-C12:0, periplasm), encoded by WP_011111338.1 or ACW2AQ_RS04705.
- ATP [cytosol] + H2O [cytosol] + Phosphatidylglycerol (ditetradecanoyl, n-C14:0) [cytosol] → ADP [cytosol] + H+ [cytosol] + Phosphate [cytosol] + Phosphatidylglycerol (ditetradecanoyl, n-C14:0) [periplasm]. Phosphatidylglycerol transport via ABC system (n-C14:0, periplasm), encoded by WP_011111338.1 or ACW2AQ_RS04705.
- ATP [cytosol] + H2O [cytosol] + Phosphatidylglycerol (ditetradec-7-enoyl, n-C14:1) [cytosol] → ADP [cytosol] + H+ [cytosol] + Phosphate [cytosol] + Phosphatidylglycerol (ditetradec-7-enoyl, n-C14:1) [periplasm]. Phosphatidylglycerol transport via ABC system (n-C14:1, periplasm), encoded by WP_011111338.1 or ACW2AQ_RS04705.
- ATP [cytosol] + H2O [cytosol] + Phosphatidylglycerol (dihexadecanoyl, n-C16:0) [cytosol] → ADP [cytosol] + H+ [cytosol] + Phosphate [cytosol] + Phosphatidylglycerol (dihexadecanoyl, n-C16:0) [periplasm]. Phosphatidylglycerol transport via ABC system (n-C16:0, periplasm), encoded by WP_011111338.1 or ACW2AQ_RS04705.
- ATP [cytosol] + H2O [cytosol] + Phosphatidylglycerol (dihexadec-9-enoyl, n-C16:1) [cytosol] → ADP [cytosol] + H+ [cytosol] + Phosphate [cytosol] + Phosphatidylglycerol (dihexadec-9-enoyl, n-C16:1) [periplasm]. Phosphatidylglycerol transport via ABC system (n-C16:1, periplasm), encoded by WP_011111338.1 or ACW2AQ_RS04705.
- ATP [cytosol] + H2O [cytosol] + Phosphatidylglycerol (dioctadecanoyl, n-C18:0) [cytosol] → ADP [cytosol] + H+ [cytosol] + Phosphate [cytosol] + Phosphatidylglycerol (dioctadecanoyl, n-C18:0) [periplasm]. Phosphatidylglycerol transport via ABC system (n-C18:0, periplasm), encoded by WP_011111338.1 or ACW2AQ_RS04705.
- ATP [cytosol] + H2O [cytosol] + Phosphatidylglycerol (dioctadec-11-enoyl, n-C18:1) [cytosol] → ADP [cytosol] + H+ [cytosol] + Phosphate [cytosol] + Phosphatidylglycerol (dioctadec-11-enoyl, n-C18:1) [periplasm]. Phosphatidylglycerol transport via ABC system (n-C18:1, periplasm), encoded by WP_011111338.1 or ACW2AQ_RS04705.
- ATP [cytosol] + H2O [cytosol] + Phosphatidylglycerophosphate (didodecanoyl, n-C12:0) [cytosol] → ADP [cytosol] + H+ [cytosol] + Phosphate [cytosol] + Phosphatidylglycerophosphate (didodecanoyl, n-C12:0) [periplasm]. Phosphatidylglycerophosphate transport via ABC system (n-C12:0, periplasm), encoded by WP_011111338.1 or ACW2AQ_RS04705.
- ATP [cytosol] + H2O [cytosol] + Phosphatidylglycerophosphate (ditetradecanoyl, n-C14:0) [cytosol] → ADP [cytosol] + H+ [cytosol] + Phosphate [cytosol] + Phosphatidylglycerophosphate (ditetradecanoyl, n-C14:0) [periplasm]. Phosphatidylglycerophosphate transport via ABC system (n-C14:0, periplasm), encoded by WP_011111338.1 or ACW2AQ_RS04705.
- ATP [cytosol] + H2O [cytosol] + Phosphatidylglycerophosphate (ditetradec-7-enoyl, n-C14:1) [cytosol] → ADP [cytosol] + H+ [cytosol] + Phosphate [cytosol] + Phosphatidylglycerophosphate (ditetradec-7-enoyl, n-C14:1) [periplasm]. Phosphatidylglycerophosphate transport via ABC system (n-C14:1, periplasm), encoded by WP_011111338.1 or ACW2AQ_RS04705.
- ATP [cytosol] + H2O [cytosol] + Phosphatidylglycerophosphate (dihexadecanoyl, n-C16:0) [cytosol] → ADP [cytosol] + H+ [cytosol] + Phosphate [cytosol] + Phosphatidylglycerophosphate (dihexadecanoyl, n-C16:0) [periplasm]. Phosphatidylglycerophosphate transport via ABC system (n-C16:0, periplasm), encoded by WP_011111338.1 or ACW2AQ_RS04705.
- ATP [cytosol] + H2O [cytosol] + Phosphatidylglycerophosphate (dihexadec-9-enoyl, n-C16:1) [cytosol] → ADP [cytosol] + H+ [cytosol] + Phosphate [cytosol] + Phosphatidylglycerophosphate (dihexadec-9-enoyl, n-C16:1) [periplasm]. Phosphatidylglycerophosphate transport via ABC system (n-C16:1, periplasm), encoded by WP_011111338.1 or ACW2AQ_RS04705.
- ATP [cytosol] + H2O [cytosol] + Phosphatidylglycerophosphate (dioctadecanoyl, n-C18:0) [cytosol] → ADP [cytosol] + H+ [cytosol] + Phosphate [cytosol] + Phosphatidylglycerophosphate (dioctadecanoyl, n-C18:0) [periplasm]. Phosphatidylglycerophosphate transport via ABC system (n-C18:0, periplasm), encoded by WP_011111338.1 or ACW2AQ_RS04705.
- ATP [cytosol] + H2O [cytosol] + Phosphatidylglycerophosphate (dioctadec-11-enoyl, n-C18:1) [cytosol] → ADP [cytosol] + H+ [cytosol] + Phosphate [cytosol] + Phosphatidylglycerophosphate (dioctadec-11-enoyl, n-C18:1) [periplasm]. Phosphatidylglycerophosphate transport via ABC system (n-C18:1, periplasm), encoded by WP_011111338.1 or ACW2AQ_RS04705.
- H2O [cytosol] + Diphosphate [cytosol] → 2 Phosphate [cytosol] + H+ [periplasm]. Inorganic diphosphatase (one proton translocation) (periplasm) (EC 3.6.1.1), encoded by ACW2AQ_RS09930.
- ATP [cytosol] + H2O [cytosol] + L-Prolinylglycine [periplasm] → ADP [cytosol] + H+ [cytosol] + Phosphate [cytosol] + L-Prolinylglycine [cytosol]. L-Prolinylglycine (Pro-Gly) transport via ABC system (periplasm), no gene assigned.
- H+ [periplasm] + Putrescine [periplasm] → H+ [cytosol] + Putrescine [cytosol]. Putrescine transport in via proton symport, encoded by ACW2AQ_RS12430.
- ATP [cytosol] + H2O [cytosol] + Salmochelin-S4 [cytosol] → ADP [cytosol] + H+ [cytosol] + Phosphate [cytosol] + Salmochelin-S4 [periplasm]. Salmochelin S4 transport via ABC system periplasm, encoded by WP_011111338.1.
- ATP [cytosol] + H2O [cytosol] + Sulfite [periplasm] → ADP [cytosol] + H+ [cytosol] + Phosphate [cytosol] + Sulfite [cytosol]. Sulfite transport via ABC system (periplasm), encoded by ACW2AQ_RS02950 and cysW and cysT and ACW2AQ_RS02980.
- Toluene [periplasm] ⇌ Toluene [cytosol]. Toluene transport via diffusion, no gene assigned.
- Urea [periplasm] ⇌ Urea [cytosol]. Urea transport via facilitate diffusion (periplasm), encoded by yut.
- ATP [cytosol] + H2O [cytosol] + Chromate [periplasm] → ADP [cytosol] + H+ [cytosol] + Phosphate [cytosol] + Chromate [cytosol]. Chromate transport via ABC system (periplasm), encoded by ACW2AQ_RS02950 and cysW and cysT and ACW2AQ_RS02980.
- H+ [periplasm] + Chromate [cytosol] → H+ [cytosol] + Chromate [periplasm]. Chromate transport out via proton antiport (cytoplasm to periplasm), no gene assigned.